RNA processing > RNA export > TREX/THO ribonucleoparticle (RNP) trafficking complex > regulatory protein (MOS11) of helicase activity
Cucumis sativus, MapMan bin assignment (MapMan store resource 536)

Identifier: 16.3.2.4
Parent bin: RNA processing > RNA export > TREX/THO ribonucleoparticle (RNP) trafficking complex

Genes assigned to this bin (2):
- csav3_3g035320
- csav3_4g024450
